LPS lipid A biosynthesis in Agrococcus sediminis

Class: Bacterial outer membrane biogenesis. Proteins placed by automatic annotation (unreviewed entries).

Member: glucosamine-1-phosphate N-acetyltransferase (EC 2.3.1.157); UDP-N-acetylglucosamine diphosphorylase (EC 2.7.7.23). Genes: glmU (FQ330_12370, A0A5M8Q665)
  alpha-D-glucosamine 1-phosphate + acetyl-CoA = N-acetyl-alpha-D-glucosamine 1-phosphate + CoA + H(+) [RHEA:13725]
  N-acetyl-alpha-D-glucosamine 1-phosphate + UTP + H(+) = UDP-N-acetyl-alpha-D-glucosamine + diphosphate [RHEA:13509]
